Glycoside Hydrolase family GH74

CAZy family.
Mechanism: Inverting e
3D Structure Status: 7-fold β-propeller
Catalytic Nucleophile/Base: Asp (experimental)
Catalytic Proton Donor: Asp (experimental)

Activities (name, then the residues and bonds around the reacting bond, then the reactant):
EC 3.2.1.4: cellulose endo-b-1,4-glucosidase bDGlcp 1,4 bDGlcp 1,4 bDGlcp 1,4 bDGlcp H2O
EC 3.2.1.150: reducing end xyloglucan exo-b-1,4-glucobiosidase (aDXylp-1,6)bDGlcp 1,4 (aDXylp-1,6)bDGlcp 1,4 (aDXylp-1,6)bDGlcp 1,4 DGlcp] H2O
EC 3.2.1.151: xyloglucan endo-b-1,4-glucosidase (aDXylp-1,6)bDGlcp 1,4 bDGlcp 1,4 (aDXylp-1,6)bDGlcp 1,4 (aDXylp-1,6)bDGlcp H2O
Characterized enzymes:
β-1,4-xyloglucan hydrolase / xyloglucanase (XghA) (Xgh74A), EC 3.2.1.151 - Acetivibrio thermocellus F7/YS; GenBank CAE51306.1; UniProt Q70DK5; PDB 2CN2, 2CN3
endo-xyloglucanase (Calla_0015), EC 3.2.1.151 - Caldicellulosiruptor acetigenus 6A; GenBank AEM72711.1; UniProt G2PV20
endo-xyloglucanase (Calla_2311), EC 3.2.1.151 - Caldicellulosiruptor acetigenus 6A; GenBank AEM74844.1; UniProt G2PXX7; PDB 6P2M
endo-xyloglucanase / cellulase (CelF; Athe_1860), EC 3.2.1.151 - Caldicellulosiruptor bescii DSM 6725; GenBank ACM60948.1; UniProt B9MKU0
endo-xyloglucanase (CjGH74; CJA_2477) (Gly74A), EC 3.2.1.151 - Cellvibrio japonicus Ueda107; GenBank ACE84745.1; UniProt B3PKK9; PDB 5FKQ, 5FKR, 5FKS, 5FKT
xyloglucanase 74A (GH74A; Cspa_c18560) (Xeg74A), EC 3.2.1.151 - Clostridium saccharoperbutylacetonicum N1-4(HMT); GenBank AGF55626.1; UniProt M1MLF9
endo-xyloglucanase (Rumal_0030), EC 3.2.1.151 - Hominimerdicola alba 7 = DSM 20455; GenBank ADU20593.1; UniProt E0L8C0, E6UB52
endo-xyloglucanase (Rumal_2744), EC 3.2.1.151 - Hominimerdicola alba 7 = DSM 20455; GenBank ADU23213.1; UniProt E0L621, E6UHD5
xyloglucanase (Xeg), EC 3.2.1.151 - Jonesia DSM 14140; GenBank CAD58415.1
endo-xyloglucanase (Niako_1751), EC 3.2.1.151 - Niastella koreensis GR20-10; GenBank AEV98114.1; UniProt G8TAF2; PDB 6P2L
endo-xyloglucanase (PBOR_14955), EC 3.2.1.151 - Paenibacillus borealis DSM 13188; GenBank AIQ58082.1; UniProt A0A089LB84
endo-xyloglucanase (PGRAT_12815), EC 3.2.1.151 - Paenibacillus graminis DSM 15220; GenBank AIQ68396.1; UniProt A0A089M3R3; PDB 6P2N
endo-xyloglucanase (PjGH74), EC 3.2.1.151 - Paenibacillus jamilae; GenBank WP_063210590.1
endo-xyloglucanase (PM3016_3674), EC 3.2.1.151 - Paenibacillus mucilaginosus 3016; GenBank AFC30493.1; UniProt H6NNW7
endo-xyloglucanase (PODO_11420), EC 3.2.1.151 - Paenibacillus odorifer DSM 15391; GenBank AIQ73809.1; PDB 6MGJ, 6MGK, 6MGL
endo-xyloglucanase (PpGH74), EC 3.2.1.151 - Paenibacillus polymyxa; GenBank WP_019687396.1; UniProt A0A378XYI8
xyloglucanase (XEG74) (Xeg74), EC 3.2.1.151 - Paenibacillus sp. KM21; GenBank BAE44527.1; UniProt Q3MUH7
exo-xyloglucanase 74A (Ccel_1207) (Xgh74A), EC 3.2.1.151 - Ruminiclostridium cellulolyticum H10; GenBank ACL75564.1; UniProt B8I0I9
xyloglucanase (GH74A;RUM_02790) (Xeg74A), EC 3.2.1.151 - Ruminococcus champanellensis 18P13 = JCM 17042; GenBank CBL16522.1; UniProt D4LA77
endo-xyloglucanase (SatGH74), EC 3.2.1.151 - Streptomyces atroolivaceus; GenBank WP_033303664.1
processive endoxyloglucanase (SaGH74A;SAV1856;SAV_1856), EC 3.2.1.151 - Streptomyces avermitilis MA-4680 = NBRC 14893; GenBank BAC69567.1; UniProt Q82M04
endoxyloglucanase (SaGH74B;SAV2574;SAV_2574), EC 3.2.1.151 - Streptomyces avermitilis MA-4680 = NBRC 14893; GenBank BAC70285.1; UniProt Q82K30
xyloglucan-specific endo-β-1,4-glucanase (SCO6545), EC 3.2.1.151 - Streptomyces coelicolor A3(2); GenBank CAA20642.1; UniProt O86727
endo-xyloglucanase (M271_10845), EC 3.2.1.151 - Streptomyces rapamycinicus NRRL 5491; GenBank AGP53770.1; UniProt A0A0A0NH71, F2R3M6; PDB 6P2O
endo-xyloglucanase (SVEN_674, EC 3.2.1.151 - Streptomyces venezuelae ATCC 10712; GenBank CCA60033.1; UniProt F2RHT9
xyloglucanase (Tfu_1612) (Xeg74), EC 3.2.1.151 - Thermobifida fusca YX; GenBank AAZ55647.1; UniProt Q47PH2
endo-β-1,4-glucanase (TmCel74; TM0305) (Cel74), EC 3.2.1.4 - Thermotoga maritima MSB8; GenBank AAD35393.1; UniProt Q9WYE1, R4NXV8
xyloglucanase (Xgh; Xcc-Xgh; XCC1752), EC 3.2.1.151 - Xanthomonas campestris pv. campestris str. ATCC 33913; GenBank AAM41043.1; UniProt Q8P9U5; PDB 7KN8
endo-xyloglucanase (XacXeg74; CelA; XAC1770), EC 3.2.1.151 - Xanthomonas citri pv. citri str. 306; GenBank AAM36634.1; UniProt A0A0U5FCR6, A0A7S6Z014, A0AAI7ZEX0, Q8PLM5
xyloglucanase (AfXEG74; AFUA_8G01490), EC 3.2.1.151 - Aspergillus fumigatus Af293; GenBank EAL85019.1; UniProt Q4WB93
oligoxyloglucan reducing end-specific xyloglucanobiohydrolase (XegB; AnXegB; OREX; AN1542.2), EC 3.2.1.150 - Aspergillus nidulans FGSC A4; GenBank EAA64249.1; UniProt Q5BD38
xyloglucanase C (EglC), EC 3.2.1.151 - Aspergillus niger CBS 120.49 / N400; GenBank AAK77227.1; UniProt Q8TFP1
oligoxyloglucan reducing end-specific cellobiohydrolase (OXG-RCBH), EC 3.2.1.150 - Geotrichum sp. M128; GenBank BAC22065.1; UniProt Q8J0D2; PDB 1SQJ, 2EBS
xyloglucanase M128 (Xeg; XEG), EC 3.2.1.151 - Geotrichum sp. M128; GenBank BAD11543.1; UniProt Q764N8; PDB 3A0F
xyloglucanase (Xgh74B), EC 3.2.1.151 - Phanerochaete chrysosporium K-3; GenBank BAF95189.1; UniProt A9CSH7
xyloglucan-specific endo-β-1,4-glucanase / endo-xyloglucanase (MtXgh74; MYCTH_116384), EC 3.2.1.151 - Thermothelomyces thermophilus ATCC 42464; GenBank AEO58927.1; UniProt G2QHR7
xyloglucanase (TtGH74; THITE_2110055), EC 3.2.1.151 - Thermothielavioides terrestris NRRL 8126; GenBank AEO64184.1; UniProt G2QRD2
xyloglucanase (Egl6) (formerly TrEGII) (Cel74A), EC 3.2.1.151 - Trichoderma reesei QM6A; GenBank AAP57752.1; UniProt Q7Z9M8